# Prrg4
Organism: Mus musculus (translated from human by orthology)
Evidence: text mining, prediction, high-throughput screens or automatic expansion of pathway diagrams; not curated as such by hand
Identifier: Q8BGN6
Protein name: Transmembrane gamma-carboxyglutamic acid protein 4

Text-mined or predicted regulation:
Transcription factors without a cited paper, each regulates transcription of Prrg4: Cebpa, Ctcf, E2f4, Foxa1, Hnf4a [PAZAR, DoRothEA confidence D]; E2f1 [ENCODE-proximal, PAZAR, DoRothEA confidence D]; Tfap2c [ARACNe-GTEx, PAZAR, DoRothEA confidence D]